A KEGG organism pathway
Organism: Streptomyces vinaceus (Prokaryotes > Bacteria > Actinomycetota > Streptomyces)
Derived from the reference map by orthology, which does not show that the pathway is active here.

Reactions:
* 1,2-Diacyl-sn-glycerol => Phosphatidate. ATP + 1,2-Diacyl-sn-glycerol <=> ADP + Phosphatidate (R02240, EC 2.7.1.107). Catalysed by diacylglycerol kinase (ATP): CP980_26605.
* Phosphatidylcholine => Choline phosphate + 1,2-Diacyl-sn-glycerol. Phosphatidylcholine + H2O <=> 1,2-Diacyl-sn-glycerol + Choline phosphate (R01312, EC 3.1.4.3). Catalysed by phospholipase C: CP980_07405.
* sn-Glycerol 3-phosphate <=> Glycerone phosphate. sn-Glycerol 3-phosphate + NAD+ <=> Glycerone phosphate + NADH + H+ (R00842, EC 1.1.1.94). Catalysed by glycerol-3-phosphate dehydrogenase (NAD(P)+): CP980_09650.
* 1-Acyl-sn-glycerol 3-phosphate => Phosphatidate. Phosphatidate + CoA <=> 1-Acyl-sn-glycerol 3-phosphate + Acyl-CoA (R02241, EC 2.3.1.51). Catalysed by 1-acyl-sn-glycerol-3-phosphate acyltransferase: CP980_24225, CP980_26015, CP980_26895, CP980_28665.
* sn-Glycerol 3-phosphate <=> Glycerone phosphate. sn-Glycerol 3-phosphate + NADP+ <=> Glycerone phosphate + NADPH + H+ (R00844, EC 1.1.1.94). Catalysed by glycerol-3-phosphate dehydrogenase (NAD(P)+): CP980_09650.
* sn-Glycerol 3-phosphate <=> Glycerone phosphate. sn-Glycerol 3-phosphate + FAD <=> Glycerone phosphate + FADH2 (R00848, EC 1.1.5.3). Catalysed by glycerol-3-phosphate dehydrogenase: CP980_13490, CP980_26445.
* sn-Glycerol 3-phosphate => CDP-glycerol. CTP + sn-Glycerol 3-phosphate <=> Diphosphate + CDP-glycerol (R00856, EC 2.7.7.39). Catalysed by glycerol-3-phosphate cytidylyltransferase: CP980_10230.
* Phosphatidylethanolamine => Ethanolamine phosphate + 1,2-Diacyl-sn-glycerol. Phosphatidylethanolamine + H2O <=> 1,2-Diacyl-sn-glycerol + Ethanolamine phosphate (R02052, EC 3.1.4.3). Catalysed by phospholipase C: CP980_07405.
* Phosphatidylglycerol => 1,2-Diacyl-sn-glycerol + 1,2-Diacyl-sn-glycerol. Phosphatidylglycerol + H2O <=> 1,2-Diacyl-sn-glycerol + sn-Glycerol 3-phosphate (R02027, EC 3.1.4.3). Catalysed by phospholipase C: CP980_07405.

The pathway described above: Glycerophospholipid metabolism - Streptomyces vinaceus
KEGG pathway svn00564
Class: Metabolism > Lipid metabolism

Modules complete in this genome:
* Phosphatidylethanolamine (PE) biosynthesis, PA => PS => PE (M00093)
